Organism: Zostera marina
Source: MapMan bin assignment (PLAZA 5.0)

Oxidoreductase (1):
Zosma05g30970

Membrane-tethering (3):
Zosma03g28210, Zosma04g04550, Zosma05g25090

Protein (1):
Zosma02g01320

MapMan bin: Photosynthesis > photophosphorylation > linear electron flow > ferredoxin-NADP reductase (FNR) activity
Identifier: 1.1.5.2
Parent bin: Photosynthesis > photophosphorylation > linear electron flow
Child terms with annotated genes: Photosynthesis > photophosphorylation > linear electron flow > ferredoxin-NADP reductase (FNR) activity > ferredoxin-NADP oxidoreductase (1); Photosynthesis > photophosphorylation > linear electron flow > ferredoxin-NADP reductase (FNR) activity > FNR membrane-tethering (3); Photosynthesis > photophosphorylation > linear electron flow > ferredoxin-NADP reductase (FNR) activity > FNR-regulatory protein (LIR1) (1)
